1,4-dihydroxy-2-naphthoate biosynthesis in Kocuria rosea subsp. polaris

Class: Quinol/quinone metabolism. Proteins placed by automatic annotation (unreviewed entries).

Sub-pathway: 1,4-dihydroxy-2-naphthoate from chorismate
Step 2 of 7: 2-succinyl-5-enolpyruvyl-6-hydroxy-3-cyclohexene-1-carboxylic-acid synthase (EC 2.2.1.9). Genes: menD (GY22_06215, A0A0A6VT63)
  isochorismate + 2-oxoglutarate + H(+) = 5-enolpyruvoyl-6-hydroxy-2-succinyl-cyclohex-3-ene-1-carboxylate + CO2 [RHEA:25593]
Step 4 of 7: o-succinylbenzoate synthase (EC 4.2.1.113). Genes: menC (GY22_06230, A0A0A6VVC7)
  (1R,6R)-6-hydroxy-2-succinyl-cyclohexa-2,4-diene-1-carboxylate = 2-succinylbenzoate + H2O [RHEA:10196]
Step 6 of 7: 1,4-dihydroxy-2-naphthoyl-CoA synthase (EC 4.1.3.36). Genes: menB (GY22_06310, A0A0A6VWB5)
  2-succinylbenzoyl-CoA + H(+) = 1,4-dihydroxy-2-naphthoyl-CoA + H2O [RHEA:26562]
